Selenocysteinyl-tRNA(Sec) biosynthesis in Nocardioides eburneiflavus

Class: Aminoacyl-tRNA biosynthesis. Proteins placed by automatic annotation (unreviewed entries).

Sub-pathway: L-seryl-tRNA(Sec) from L-serine and tRNA(Sec)
Step 1 of 1: serine--tRNA ligase (EC 6.1.1.11). Genes: serS (EXE59_03415, A0A4Z1CDC2)
  tRNA(Ser) + L-serine + ATP = L-seryl-tRNA(Ser) + AMP + diphosphate + H(+) [RHEA:12292]
  tRNA(Sec) + L-serine + ATP = L-seryl-tRNA(Sec) + AMP + diphosphate + H(+) [RHEA:42580]
